(R)-mevalonate biosynthesis in Photinus pyralis

Class: Metabolic intermediate biosynthesis. Proteins placed by automatic annotation (unreviewed entries).

Sub-pathway: (R)-mevalonate from acetyl-CoA
Step 2 of 3: hydroxymethylglutaryl-CoA synthase (EC 2.3.3.10). Genes: PPYR_00169 (A0A5N4B0S3), PPYR_00170 (A0A5N4B1C9), PPYR_00523 (A0A5N4B1W8)
  acetoacetyl-CoA + acetyl-CoA + H2O = (3S)-3-hydroxy-3-methylglutaryl-CoA + CoA + H(+) [RHEA:10188]
Step 3 of 3: hydroxymethylglutaryl-CoA reductase (NADPH) (EC 1.1.1.34). Genes: PPYR_05488 (A0A1Y1LJY8), PPYR_05791 (A0A5N4AVU2), PPYR_00347 (A0A5N4B1A1)
  (R)-mevalonate + 2 NADP(+) + CoA = (3S)-3-hydroxy-3-methylglutaryl-CoA + 2 NADPH + 2 H(+) [RHEA:15989]
